Cell Envelope Biosynthesis in Clostridium hydrogeniformans DSM 21757
Subsystem of EMBL GEMs Clostridium hydrogeniformans DSM 21757, a genome-scale metabolic model of Clostridium hydrogeniformans DSM 21757. It holds 112 reactions and 39 genes.
The model file names no subsystems; reactions are grouped by the subsystem or pathway that their identifiers have in BiGG, VMH, KEGG or MetaCyc, so a group may be only a fragment of its pathway.

- Acetoacetyl-ACP + H+ + NADPH <-> (3R)-3-Hydroxyacyl-[acyl-carrier protein] + NADP+ in the cytosol. 3-oxoacyl-[acyl-carrier-protein] reductase (n-C4:0) (EC 1.1.1.100), encoded by WP_027632198.1 or WP_027634092.1.
- (3R)-3-Hydroxyacyl-[acyl-carrier protein] -> But-2-enoyl-[acyl-carrier protein] + H2O in the cytosol. 3-hydroxyacyl-[acyl-carrier-protein] dehydratase (n-C4:0) (EC 4.2.1.58), encoded by WP_027634095.1.
- But-2-enoyl-[acyl-carrier protein] + H+ + NADH -> Butyryl-ACP (n-C4:0ACP) + NAD+ in the cytosol. Enoyl-[acyl-carrier-protein] reductase (NADH) (n-C4:0) (EC 2.3.1.-), encoded by WP_027634090.1.
- Butyryl-ACP (n-C4:0ACP) + H+ + Malonyl-[acyl-carrier protein] -> 3-Oxohexanoyl-[acyl-carrier protein] + Acyl carrier protein + CO2 in the cytosol. 3-oxoacyl-[acyl-carrier-protein] synthase (n-C6:0) (EC 2.3.1.86), encoded by WP_027634093.1.
- 3-Oxohexanoyl-[acyl-carrier protein] + H+ + NADPH <-> (R)-3-Hydroxyhexanoyl-[acyl-carrier protein] + NADP+ in the cytosol. 3-oxoacyl-[acyl-carrier-protein] reductase (n-C6:0) (EC 2.3.1.86), encoded by WP_027632198.1 or WP_027634092.1.
- (R)-3-Hydroxyhexanoyl-[acyl-carrier protein] -> H2O + Trans-Hex-2-enoyl-[acyl-carrier protein] in the cytosol. 3-hydroxyacyl-[acyl-carrier-protein] dehydratase (n-C6:0) (EC 4.2.1.59), encoded by WP_027634095.1.
- H+ + NADH + Trans-Hex-2-enoyl-[acyl-carrier protein] -> Hexanoyl-ACP (n-C6:0ACP) + NAD+ in the cytosol. Enoyl-[acyl-carrier-protein] reductase (NADH) (n-C6:0) (EC 2.3.1.-), encoded by WP_027634090.1.
- H+ + Hexanoyl-ACP (n-C6:0ACP) + Malonyl-[acyl-carrier protein] -> 3-Oxooctanoyl-[acyl-carrier protein] + Acyl carrier protein + CO2 in the cytosol. 3-oxoacyl-[acyl-carrier-protein] synthase (n-C8:0) (EC 2.3.1.86), encoded by WP_027634093.1.
- 3-Oxooctanoyl-[acyl-carrier protein] + H+ + NADPH <-> (R)-3-Hydroxyoctanoyl-[acyl-carrier protein] + NADP+ in the cytosol. 3-oxoacyl-[acyl-carrier-protein] reductase (n-C8:0) (EC 2.3.1.86), encoded by WP_027632198.1 or WP_027634092.1.
- (R)-3-Hydroxyoctanoyl-[acyl-carrier protein] -> H2O + Trans-Oct-2-enoyl-[acyl-carrier protein] in the cytosol. 3-hydroxyacyl-[acyl-carrier-protein] dehydratase (n-C8:0) (EC 4.2.1.59), encoded by WP_027634095.1.
- H+ + NADH + Trans-Oct-2-enoyl-[acyl-carrier protein] -> NAD+ + Octanoyl-ACP (n-C8:0ACP) in the cytosol. Enoyl-[acyl-carrier-protein] reductase (NADH) (n-C8:0) (EC 2.3.1.-), encoded by WP_027634090.1.
- H+ + Malonyl-[acyl-carrier protein] + Octanoyl-ACP (n-C8:0ACP) -> 3-Oxodecanoyl-[acyl-carrier protein] + Acyl carrier protein + CO2 in the cytosol. 3-oxoacyl-[acyl-carrier-protein] synthase (n-C10:0) (EC 2.3.1.86), encoded by WP_027634093.1.
- 3-Oxodecanoyl-[acyl-carrier protein] + H+ + NADPH <-> (R)-3-Hydroxydecanoyl-[acyl-carrier protein] + NADP+ in the cytosol. 3-oxoacyl-[acyl-carrier-protein] reductase (n-C10:0) (EC 2.3.1.86), encoded by WP_027632198.1 or WP_027634092.1.
- (R)-3-Hydroxydecanoyl-[acyl-carrier protein] -> H2O + Trans-Dec-2-enoyl-[acyl-carrier protein] in the cytosol. 3-hydroxyacyl-[acyl-carrier-protein] dehydratase (n-C10:0) (EC 4.2.1.59), encoded by WP_027634095.1.
- H+ + NADH + Trans-Dec-2-enoyl-[acyl-carrier protein] -> Decanoyl-ACP (n-C10:0ACP) + NAD+ in the cytosol. Enoyl-[acyl-carrier-protein] reductase (NADH) (n-C10:0) (EC 2.3.1.-), encoded by WP_027634090.1.
- Decanoyl-ACP (n-C10:0ACP) + H+ + Malonyl-[acyl-carrier protein] -> 3-Oxododecanoyl-[acyl-carrier protein] + Acyl carrier protein + CO2 in the cytosol. 3-oxoacyl-[acyl-carrier-protein] synthase (n-C12:0) (EC 2.3.1.86), encoded by WP_027634093.1.
- 3-Oxododecanoyl-[acyl-carrier protein] + H+ + NADPH <-> (R)-3-Hydroxydodecanoyl-[acyl-carrier protein] + NADP+ in the cytosol. 3-oxoacyl-[acyl-carrier-protein] reductase (n-C12:0) (EC 2.3.1.86), encoded by WP_027632198.1 or WP_027634092.1.
- (R)-3-Hydroxydodecanoyl-[acyl-carrier protein] -> H2O + Trans-Dodec-2-enoyl-[acyl-carrier protein] in the cytosol. 3-hydroxyacyl-[acyl-carrier-protein] dehydratase (n-C12:0) (EC 4.2.1.59), encoded by WP_027634095.1.
- H+ + NADH + Trans-Dodec-2-enoyl-[acyl-carrier protein] -> Dodecanoyl-ACP (n-C12:0ACP) + NAD+ in the cytosol. Enoyl-[acyl-carrier-protein] reductase (NADH) (n-C12:0) (EC 2.3.1.-), encoded by WP_027634090.1.
- Dodecanoyl-ACP (n-C12:0ACP) + H+ + Malonyl-[acyl-carrier protein] -> 3-Oxotetradecanoyl-[acyl-carrier protein] + Acyl carrier protein + CO2 in the cytosol. 3-oxoacyl-[acyl-carrier-protein] synthase (n-C14:0) (EC 2.3.1.86), encoded by WP_027634093.1.
- 3-Oxotetradecanoyl-[acyl-carrier protein] + H+ + NADPH <-> (R)-3-Hydroxytetradecanoyl-[acyl-carrier protein] + NADP+ in the cytosol. 3-oxoacyl-[acyl-carrier-protein] reductase (n-C14:0) (EC 2.3.1.86), encoded by WP_027632198.1 or WP_027634092.1.
- (R)-3-Hydroxytetradecanoyl-[acyl-carrier protein] -> H2O + Trans-Tetradec-2-enoyl-[acyl-carrier protein] in the cytosol. 3-hydroxyacyl-[acyl-carrier-protein] dehydratase (n-C14:0) (EC 4.2.1.59), encoded by WP_027634095.1.
- H+ + NADH + Trans-Tetradec-2-enoyl-[acyl-carrier protein] -> Myristoyl-ACP (n-C14:0ACP) + NAD+ in the cytosol. Enoyl-[acyl-carrier-protein] reductase (NADH) (n-C14:0) (EC 2.3.1.-), encoded by WP_027634090.1.
- H+ + Malonyl-[acyl-carrier protein] + Myristoyl-ACP (n-C14:0ACP) -> 3-Oxohexadecanoyl-[acyl-carrier protein] + Acyl carrier protein + CO2 in the cytosol. 3-oxoacyl-[acyl-carrier-protein] synthase (n-C16:0) (EC 2.3.1.86), encoded by WP_027634093.1.
- 3-Oxohexadecanoyl-[acyl-carrier protein] + H+ + NADPH <-> R-3-hydroxypalmitoyl-[acyl-carrier protein] + NADP+ in the cytosol. 3-oxoacyl-[acyl-carrier-protein] reductase (n-C16:0) (EC 2.3.1.86), encoded by WP_027632198.1 or WP_027634092.1.
- R-3-hydroxypalmitoyl-[acyl-carrier protein] -> H2O + Trans-Hexadec-2-enoyl-[acyl-carrier protein] in the cytosol. 3-hydroxyacyl-[acyl-carrier-protein] dehydratase (n-C16:0) (EC 4.2.1.59), encoded by WP_027634095.1.
- H+ + NADH + Trans-Hexadec-2-enoyl-[acyl-carrier protein] -> NAD+ + Palmitoyl-ACP (n-C16:0ACP) in the cytosol. Enoyl-[acyl-carrier-protein] reductase (NADH) (n-C16:0) (EC 1.3.1.9), encoded by WP_027634090.1.
- H+ + Malonyl-[acyl-carrier protein] + Palmitoyl-ACP (n-C16:0ACP) -> 3-Oxooctadecanoyl-[acyl-carrier protein] + Acyl carrier protein + CO2 in the cytosol. 3-oxoacyl-[acyl-carrier-protein] synthase (n-C18:0) (EC 2.3.1.41), encoded by WP_027634093.1.
- 3-Oxooctadecanoyl-[acyl-carrier protein] + H+ + NADPH <-> (R)-3-Hydroxyoctadecanoyl-[acyl-carrier protein] + NADP+ in the cytosol. 3-oxoacyl-[acyl-carrier-protein] reductase (n-C18:0) (EC 1.1.1.100), encoded by WP_027632198.1 or WP_027634092.1.
- (R)-3-Hydroxyoctadecanoyl-[acyl-carrier protein] -> H2O + Trans-octadec-2-enoyl-[acyl-carrier protein] in the cytosol. 3-hydroxyacyl-[acyl-carrier-protein] dehydratase (n-C18:0) (EC 4.2.1.61), encoded by WP_027634095.1.
- H+ + NADH + Trans-octadec-2-enoyl-[acyl-carrier protein] -> NAD+ + Octadecanoyl-ACP (n-C18:0ACP) in the cytosol. Enoyl-[acyl-carrier-protein] reductase (NADH) (n-C18:0) (EC 1.3.1.9), encoded by WP_027634090.1.
- Acyl carrier protein + ATP + Hexadecanoate (n-C16:0) -> AMP + Palmitoyl-ACP (n-C16:0ACP) + Diphosphate in the cytosol. Acyl-[acyl-carrier-protein] synthetase  (n-C16:0) (EC 6.2.1.20), no gene assigned.
- Acyl carrier protein + ATP + Hexadecenoate (n-C16:1) -> AMP + Cis-hexadec-9-enoyl-[acyl-carrier protein] (n-C16:1) + Diphosphate in the cytosol. Acyl-[acyl-carrier-protein] synthetase  (n-C16:1), no gene assigned.
- H+ + Cis-hexadec-9-enoyl-[acyl-carrier protein] (n-C16:1) + Malonyl-[acyl-carrier protein] -> 3-oxo-cis-vacc-11-enoyl-[acyl-carrier protein] + Acyl carrier protein + CO2 in the cytosol. 3-oxoacyl-[acyl-carrier-protein] synthase (n-C18:1) (EC 2.3.1.179), encoded by WP_027634093.1.
- 3-oxo-cis-vacc-11-enoyl-[acyl-carrier protein] + H+ + NADPH -> (R)-3-hydroxy-cis-vacc-11-enoyl-[acyl-carrier protein] + NADP+ in the cytosol. 3-oxoacyl-[acyl-carrier-protein] reductase (n-C18:1) (EC 1.1.1.100), encoded by WP_027632198.1 or WP_027634092.1.
- (R)-3-hydroxy-cis-vacc-11-enoyl-[acyl-carrier protein] -> H2O + Trans-3-cis-11-vacceoyl-[acyl-carrier protein] in the cytosol. 3-hydroxyacyl-[acyl-carrier-protein] dehydratase (n-C18:1) (EC 4.2.1.61), encoded by WP_027634095.1.
- H+ + NADH + Trans-3-cis-11-vacceoyl-[acyl-carrier protein] -> NAD+ + Cis-octadec-11-enoyl-[acyl-carrier protein] (n-C18:1) in the cytosol. Enoyl-[acyl-carrier-protein] reductase (NADH) (n-C18:1) (EC 1.3.1.9), encoded by WP_027634090.1.
- Acyl carrier protein + ATP + Dodecanoate (n-C12:0) -> AMP + Dodecanoyl-ACP (n-C12:0ACP) + Diphosphate in the cytosol. Acyl-[acyl-carrier-protein] synthetase  (n-C12:0) (EC 6.2.1.), no gene assigned.
- Trans-Dec-2-enoyl-[acyl-carrier protein] <-> Cis-dec-3-enoyl-[acyl-carrier protein] (n-C10:1) in the cytosol. Trans-2-decenoyl-ACP isomerase, no gene assigned.
- Cis-dec-3-enoyl-[acyl-carrier protein] (n-C10:1) + H+ + Malonyl-[acyl-carrier protein] -> 3-oxo-cis-dodec-5-enoyl-[acyl-carrier protein] + Acyl carrier protein + CO2 in the cytosol. 3-oxoacyl-[acyl-carrier-protein] synthase (n-C12:1) (EC 2.3.1.41), encoded by WP_027634093.1.
- 3-oxo-cis-dodec-5-enoyl-[acyl-carrier protein] + H+ + NADPH -> (R)-3-hydroxy-cis-dodec-5-enoyl-[acyl-carrier protein] + NADP+ in the cytosol. 3-oxoacyl-[acyl-carrier-protein] reductase (n-C12:1) (EC 1.1.1.100), encoded by WP_027632198.1 or WP_027634092.1.
- (R)-3-hydroxy-cis-dodec-5-enoyl-[acyl-carrier protein] -> H2O + Trans-3-cis-5-dodecenoyl-[acyl-carrier protein] in the cytosol. 3-hydroxyacyl-[acyl-carrier-protein] dehydratase (n-C12:1) (EC 4.2.1.61), encoded by WP_027634095.1.
- H+ + NADH + Trans-3-cis-5-dodecenoyl-[acyl-carrier protein] -> Cis-dodec-5-enoyl-[acyl-carrier protein] (n-C12:1) + NAD+ in the cytosol. Enoyl-[acyl-carrier-protein] reductase (NADH) (n-C12:1) (EC 1.3.1.9), encoded by WP_027634090.1.
- Cis-dodec-5-enoyl-[acyl-carrier protein] (n-C12:1) + H+ + Malonyl-[acyl-carrier protein] -> 3-oxo-cis-myristol-7-eoyl-[acyl-carrier protein] + Acyl carrier protein + CO2 in the cytosol. 3-oxoacyl-[acyl-carrier-protein] synthase (n-C14:1) (EC 2.3.1.41), encoded by WP_027634093.1.
- 3-oxo-cis-myristol-7-eoyl-[acyl-carrier protein] + H+ + NADPH -> (R)-3-hydroxy-cis-myristol-7-eoyl-[acyl-carrier protein] + NADP+ in the cytosol. 3-oxoacyl-[acyl-carrier-protein] reductase (n-C14:1) (EC 1.1.1.100), encoded by WP_027632198.1 or WP_027634092.1.
- (R)-3-hydroxy-cis-myristol-7-eoyl-[acyl-carrier protein] -> H2O + Trans-3-cis-7-myristoleoyl-[acyl-carrier protein] in the cytosol. 3-hydroxyacyl-[acyl-carrier-protein] dehydratase (n-C14:1) (EC 4.2.1.61), encoded by WP_027634095.1.
- H+ + NADH + Trans-3-cis-7-myristoleoyl-[acyl-carrier protein] -> NAD+ + Cis-tetradec-7-enoyl-[acyl-carrier protein] (n-C14:1) in the cytosol. Enoyl-[acyl-carrier-protein] reductase (NADH) (n-C14:1) (EC 1.3.1.9), encoded by WP_027634090.1.
- H+ + Malonyl-[acyl-carrier protein] + Cis-tetradec-7-enoyl-[acyl-carrier protein] (n-C14:1) -> 3-oxo-cis-palm-9-eoyl-[acyl-carrier protein] + Acyl carrier protein + CO2 in the cytosol. 3-oxoacyl-[acyl-carrier-protein] synthase (n-C16:1) (EC 2.3.1.41), encoded by WP_027634093.1.
- 3-oxo-cis-palm-9-eoyl-[acyl-carrier protein] + H+ + NADPH -> (R)-3-hydroxy-cis-palm-9-eoyl-[acyl-carrier protein] + NADP+ in the cytosol. 3-oxoacyl-[acyl-carrier-protein] reductase (n-C16:1) (EC 1.1.1.100), encoded by WP_027632198.1 or WP_027634092.1.
- (R)-3-hydroxy-cis-palm-9-eoyl-[acyl-carrier protein] -> H2O + Trans-3-cis-9-palmitoleoyl-[acyl-carrier protein] in the cytosol. 3-hydroxyacyl-[acyl-carrier-protein] dehydratase (n-C16:1) (EC 4.2.1.61), encoded by WP_027634095.1.
- H+ + NADH + Trans-3-cis-9-palmitoleoyl-[acyl-carrier protein] -> Cis-hexadec-9-enoyl-[acyl-carrier protein] (n-C16:1) + NAD+ in the cytosol. Enoyl-[acyl-carrier-protein] reductase (NADH) (n-C16:1) (EC 1.3.1.9), encoded by WP_027634090.1.
- 2 D-Alanine + ATP <-> ADP + D-Alanyl-D-alanine + H+ + Phosphate in the cytosol. D-alanine-D-alanine ligase (reversible) (EC 6.3.2.4), encoded by WP_027631608.1 or WP_027632871.1.
- D-Alanyl-D-alanine + ATP + UDP-N-acetylmuramoyl-L-alanyl-D-gamma-glutamyl-meso-2,6-diaminopimelate -> ADP + H+ + Phosphate + UDP-N-acetylmuramoyl-L-alanyl-D-glutamyl-meso-2,6-diaminopimeloyl-D-alanyl-D-alanine in the cytosol. UDP-N-acetylmuramoyl-L-alanyl-D-glutamyl-meso-2,6-diaminopimeloyl-D-alanyl-D-alanine synthetase (EC 6.3.2.10), encoded by WP_034849617.1.
- Undecaprenyl phosphate + UDP-N-acetylmuramoyl-L-alanyl-D-glutamyl-meso-2,6-diaminopimeloyl-D-alanyl-D-alanine -> Undecaprenyl-diphospho-N-acetylmuramoyl-L-alanyl-D-glutamyl-meso-2,6-diaminopimeloyl-D-alanyl-D-alanine + UMP in the cytosol. Phospho-N-acetylmuramoyl-pentapeptide-transferase (meso-2,6-diaminopimelate) (EC 2.7.8.13), encoded by WP_034849618.1.
- UDP-N-acetyl-D-glucosamine + Undecaprenyl-diphospho-N-acetylmuramoyl-L-alanyl-D-glutamyl-meso-2,6-diaminopimeloyl-D-alanyl-D-alanine -> H+ + Undecaprenyl-diphospho-N-acetylmuramoyl-(N-acetylglucosamine)-L-ala-D-glu-meso-2,6-diaminopimeloyl-D-ala-D-ala + UDP in the cytosol. UDP-N-acetylglucosamine-N-acetylmuramyl-(pentapeptide)pyrophosphoryl-undecaprenol N-acetylglucosamine transferase (EC 2.4.1.227), encoded by WP_027632631.1 or WP_027633876.1.
- Undecaprenyl-diphospho-N-acetylmuramoyl-(N-acetylglucosamine)-L-ala-D-glu-meso-2,6-diaminopimeloyl-D-ala-D-ala [cytosol] <-> Undecaprenyl-diphospho-N-acetylmuramoyl-(N-acetylglucosamine)-L-ala-D-glu-meso-2,6-diaminopimeloyl-D-ala-D-ala [extracellular space]. PBP substrate translocator, encoded by WP_027632872.1.
- Two linked disacharide pentapeptide murein units (uncrosslinked, middle of chain) + Undecaprenyl-diphospho-N-acetylmuramoyl-(N-acetylglucosamine)-L-ala-D-glu-meso-2,6-diaminopimeloyl-D-ala-D-ala -> H+ + Three linked disacharide pentapeptide murein units (uncrosslinked, middle of chain) + Undecaprenyl diphosphate in the extracellular space. Murein polymerizing transglycosylase 2 (three linked units), encoded by WP_051623647.1.
- Three linked disacharide pentapeptide murein units (uncrosslinked, middle of chain) -> 2 D-Alanine + Three disacharide linked murein units (pentapeptide crosslinked tetrapeptide (A2pm->D-ala) tetrapeptide corsslinked tetrapeptide (A2pm->D-ala)) (middle of chain) in the extracellular space. Murein crosslinking transpeptidase 1A:(A2pm->D-ala) (periplasm), encoded by WP_051623517.1 or WP_051623647.1.
- H2O + Three disacharide linked murein units (pentapeptide crosslinked tetrapeptide (A2pm->D-ala) tetrapeptide corsslinked tetrapeptide (A2pm->D-ala)) (middle of chain) -> D-Alanine + Three disacharide linked murein units (tetrapeptide crosslinked tetrapeptide (A2pm->D-ala) & tetrapeptide corsslinked tetrapeptide (A2pm->D-ala)) (middle of chain) in the extracellular space. Murein D,D-carboxypeptidase (murein5px4px4p) (periplasm) (EC 3.4.16.4), encoded by WP_027632159.1 or WP_027633721.1.
- H2O + Undecaprenyl diphosphate -> H+ + Phosphate + Undecaprenyl phosphate in the extracellular space. Undecaprenyl-diphosphatase (periplasm), encoded by WP_027633816.1.
- 2 Undecaprenyl-diphospho-N-acetylmuramoyl-(N-acetylglucosamine)-L-ala-D-glu-meso-2,6-diaminopimeloyl-D-ala-D-ala -> 2 H+ + Two linked disacharide pentapeptide murein units (uncrosslinked, middle of chain) + 2 Undecaprenyl diphosphate in the extracellular space. Murein polymerizing transglycosylase, encoded by WP_051623647.1.
- Two linked disacharide pentapeptide murein units (uncrosslinked, middle of chain) -> D-Alanine + Two disacharide linked murein units, pentapeptide crosslinked tetrapeptide (A2pm->D-ala) (middle of chain) in the extracellular space. Murein crosslinking transpeptidase 1A:(A2pm->D-ala) (periplasm), encoded by WP_051623517.1 or WP_051623647.1.
- H2O + Two disacharide linked murein units, pentapeptide crosslinked tetrapeptide (A2pm->D-ala) (middle of chain) -> D-Alanine + Two disacharide linked murein units, tetrapeptide corsslinked tetrapeptide (A2pm->D-ala) (middle of chain) in the extracellular space. Murein D,D-carboxypeptidase (murein5px4p) (periplasm) (EC 3.4.16.4), encoded by WP_027632159.1 or WP_027633721.1.
- Two linked disacharide pentapeptide murein units (uncrosslinked, middle of chain) -> D-Alanyl-D-alanine + Two disacharide linked murein units, pentapeptide corsslinked tripeptide (A2pm->A2pm) (middle of chain) in the extracellular space. Murein crosslinking transpeptidase 1B:(A2pm->A2pm) (periplasm), encoded by WP_051623647.1.
- H2O + Two linked disacharide pentapeptide murein units (uncrosslinked, middle of chain) -> D-Alanine + Two linked disacharide pentapeptide and tetrapeptide murein units (uncrosslinked, middle of chain) in the extracellular space. Murein D,D-carboxypeptidase (murein5p5p) (periplasm) (EC 3.4.16.4), encoded by WP_027632159.1 or WP_027633721.1.
- H2O + Two linked disacharide pentapeptide and tetrapeptide murein units (uncrosslinked, middle of chain) -> D-Alanine + Two linked disacharide tetrapeptide murein units (uncrosslinked, middle of chain) in the extracellular space. Murein D,D-carboxypeptidase (murein5p4p) (periplasm) (EC 3.4.16.4), encoded by WP_027632159.1 or WP_027633721.1.
- Ethanolamine -> Acetaldehyde + Ammonium in the cytosol. Ethanolamine ammonia-lyase (EC 4.3.1.7), encoded by WP_027634019.1 and WP_027634020.1.
- H2O + Hexanoyl-CoA (n-C6:0CoA) -> CoA + H+ + Hexanoate (n-C6:0) in the cytosol. Fatty-acid-CoA thioesterase (hexanoate), no gene assigned.
- H2O + Octanoyl-CoA (n-C8:0CoA) -> CoA + H+ + Octanoate (n-C8:0) in the cytosol. Fatty-acid-CoA thioesterase (octanoate), no gene assigned.
- ATP [cytosol] + CoA [cytosol] + Dodecanoate (n-C12:0) [periplasm] + H+ [periplasm] -> AMP [cytosol] + Dodecanoyl-CoA (n-C12:0CoA) [cytosol] + H+ [cytosol] + Diphosphate [cytosol]. Fatty-acid-CoA ligase (dodecanoate transport via vectoral Co-A coupling), no gene assigned.
- Dodecanoyl-CoA (n-C12:0CoA) + H2O -> CoA + Dodecanoate (n-C12:0) + H+ in the cytosol. Fatty-acid-CoA thioesterase (dodecanoate) (EC 3.1.2.2), no gene assigned.
- ATP [cytosol] + CoA [cytosol] + H+ [periplasm] + Tetradecanoate (n-C14:0) [periplasm] -> AMP [cytosol] + H+ [cytosol] + Diphosphate [cytosol] + Tetradecanoyl-CoA (n-C14:0CoA) [cytosol]. Fatty-acid-CoA ligase (tetradecanoate transport via vectoral Co-A coupling), no gene assigned.
- H2O + Tetradecanoyl-CoA (n-C14:0CoA) -> CoA + H+ + Tetradecanoate (n-C14:0) in the cytosol. Fatty-acid-CoA thioesterase (tetradecanoate) (EC 3.1.2.2), no gene assigned.
- ATP [cytosol] + CoA [cytosol] + H+ [periplasm] + Tetradecenoate (n-C14:1) [periplasm] -> AMP [cytosol] + H+ [cytosol] + Diphosphate [cytosol] + Tetradecenoyl-CoA (n-C14:1CoA) [cytosol]. Fatty-acid-CoA ligase (tetradecenoate transport via vectoral Co-A coupling), no gene assigned.
- H2O + Tetradecenoyl-CoA (n-C14:1CoA) -> CoA + H+ + Tetradecenoate (n-C14:1) in the cytosol. Fatty-acid-CoA thioesterase (tetradecenoate), no gene assigned.
- ATP [cytosol] + CoA [cytosol] + H+ [periplasm] + Hexadecanoate (n-C16:0) [periplasm] -> AMP [cytosol] + H+ [cytosol] + Palmitoyl-CoA (n-C16:0CoA) [cytosol] + Diphosphate [cytosol]. Fatty-acid-CoA ligase (hexadecanoate transport via vectoral Co-A coupling), no gene assigned.
- H2O + Palmitoyl-CoA (n-C16:0CoA) -> CoA + H+ + Hexadecanoate (n-C16:0) in the cytosol. Fatty-acid-CoA thioesterase (hexadecanoate) (EC 3.1.2.22), no gene assigned.
- ATP [cytosol] + CoA [cytosol] + H+ [periplasm] + Hexadecenoate (n-C16:1) [periplasm] -> AMP [cytosol] + H+ [cytosol] + Hexadecenoyl-CoA (n-C16:1CoA) [cytosol] + Diphosphate [cytosol]. Fatty-acid-CoA ligase (hexadecenoate transport via vectoral Co-A coupling), no gene assigned.
- H2O + Hexadecenoyl-CoA (n-C16:1CoA) -> CoA + H+ + Hexadecenoate (n-C16:1) in the cytosol. Fatty-acid-CoA thioesterase (hexadecenoate), no gene assigned.
- ATP [cytosol] + CoA [cytosol] + H+ [periplasm] + Octadecanoate (n-C18:0) [periplasm] -> AMP [cytosol] + H+ [cytosol] + Diphosphate [cytosol] + Stearoyl-CoA (n-C18:0CoA) [cytosol]. Fatty-acid-CoA ligase (octadecanoate transport via vectoral Co-A coupling), no gene assigned.
- H2O + Stearoyl-CoA (n-C18:0CoA) -> CoA + H+ + Octadecanoate (n-C18:0) in the cytosol. Fatty-acid-CoA thioesterase (octadecanoate) (EC 3.1.2.2), no gene assigned.
- ATP [cytosol] + CoA [cytosol] + H+ [periplasm] + Octadecenoate (n-C18:1) [periplasm] -> AMP [cytosol] + H+ [cytosol] + Octadecenoyl-CoA (n-C18:1CoA) [cytosol] + Diphosphate [cytosol]. Fatty-acid-CoA ligase (octadecenoate transport via vectoral Co-A coupling), no gene assigned.
- H2O + Octadecenoyl-CoA (n-C18:1CoA) -> CoA + H+ + Octadecenoate (n-C18:1) in the cytosol. Fatty-acid-CoA thioesterase (octadecenoate), no gene assigned.
- Acetyl-CoA + D-Glucosamine 1-phosphate -> N-Acetyl-D-glucosamine 1-phosphate + CoA + H+ in the cytosol. Glucosamine-1-phosphate N-acetyltransferase (EC 2.3.1.157), encoded by WP_027632037.1 or WP_027632552.1.
- N-Acetyl-D-glucosamine 1-phosphate + H+ + UTP -> Diphosphate + UDP-N-acetyl-D-glucosamine in the cytosol. UDP-N-acetylglucosamine diphosphorylase (EC 2.7.7.23), encoded by WP_027632037.1 or WP_027632552.1.
- Phosphoenolpyruvate + UDP-N-acetyl-D-glucosamine -> Phosphate + UDP-N-acetyl-3-O-(1-carboxyvinyl)-D-glucosamine in the cytosol. UDP-N-acetylglucosamine 1-carboxyvinyltransferase (EC 2.5.1.7), encoded by WP_027632601.1 or WP_027632743.1.
- H+ + NADPH + UDP-N-acetyl-3-O-(1-carboxyvinyl)-D-glucosamine -> NADP+ + UDP-N-acetylmuramate in the cytosol. UDP-N-acetylenolpyruvoylglucosamine reductase (EC 1.3.1.98), encoded by WP_027631997.1.
- L-Alanine + ATP + UDP-N-acetylmuramate -> ADP + H+ + Phosphate + UDP-N-acetylmuramoyl-L-alanine in the cytosol. UDP-N-acetylmuramoyl-L-alanine synthetase (EC 6.3.2.8), encoded by WP_027632549.1.
- ATP + D-Glutamate + UDP-N-acetylmuramoyl-L-alanine -> ADP + H+ + Phosphate + UDP-N-acetylmuramoyl-L-alanyl-D-glutamate in the cytosol. UDP-N-acetylmuramoyl-L-alanyl-D-glutamate synthetase (EC 6.3.2.9), encoded by WP_027632589.1.
- Meso-2,6-Diaminoheptanedioate + ATP + UDP-N-acetylmuramoyl-L-alanyl-D-glutamate -> ADP + H+ + Phosphate + UDP-N-acetylmuramoyl-L-alanyl-D-gamma-glutamyl-meso-2,6-diaminopimelate in the cytosol. UDP-N-acetylmuramoyl-L-alanyl-D-glutamyl-meso-2,6-diaminopimelate synthetase (EC 6.3.2.13), encoded by WP_027632867.1 or WP_034850060.1.
- CTP + D-Glucose 1-phosphate + H+ <-> Diphosphate + CDP-glucose in the cytosol. Alpha-D-glucose cytidylyltransferase (EC 2.7.7.33), no gene assigned.
- CDP-glucose -> H2O + CDP-4-dehydro-6-deoxy-D-glucose in the cytosol. CDP glucose 4 6 dehydratase (EC 4.2.1.45), no gene assigned.
- H+ + NADH + CDP-4-dehydro-6-deoxy-D-glucose -> H2O + NAD+ + CDP-4-dehydro-3-6-dideoxy-D-glucose in the cytosol. CDP 4 dehydro 6 deoxyglucose reductase, no gene assigned.
- H+ + NADH + CDP-4-dehydro-3-6-dideoxy-D-glucose -> NAD+ + CDP-abequose in the cytosol. CDP abequose synthase, no gene assigned.
- CDP-abequose + Undecaprenyl diphosphate galactose-rhamnose-mannose -> CDP + H+ + Undecaprenyl diphosphate galactose-rhamnose-mannose-abequose in the cytosol. Abequosyl transferase, no gene assigned.
- Acetyl-CoA + Undecaprenyl diphosphate galactose-rhamnose-mannose-abequose -> CoA + Undecaprenyl diphosphate galactose-rhamnose-mannose-abequose-acetyl in the cytosol. O-antigen Acetyl-Transferase, no gene assigned.
- DTTP + D-Glucose 1-phosphate + H+ -> DTDPglucose + Diphosphate in the cytosol. Glucose-1-phosphate thymidylyltransferase (EC 2.7.7.24), encoded by WP_027631807.1.
- DTDPglucose -> DTDP-4-dehydro-6-deoxy-D-glucose + H2O in the cytosol. DTDPglucose 4,6-dehydratase (EC 4.2.1.46), encoded by WP_027633911.1.
- DTDP-4-dehydro-6-deoxy-D-glucose -> DTDP-4-dehydro-6-deoxy-L-mannose in the cytosol. DTDP-4-dehydrorhamnose 3,5-epimerase (EC 5.1.3.13), encoded by WP_027632043.1.
- DTDP-4-dehydro-6-deoxy-L-mannose + H+ + NADPH -> DTDP-L-rhamnose + NADP+ in the cytosol. DTDP-4-dehydrorhamnose reductase (EC 1.1.1.133), encoded by WP_027631431.1 or WP_027632042.1.
- DTDP-L-rhamnose + Undecaprenyl diphosphate galactose -> DTDP + H+ + Undecaprenyl diphosphate galactose-rhamnose in the cytosol. Rhamnosyl transferase, no gene assigned.
- GDP-D-mannose + Undecaprenyl diphosphate galactose-rhamnose -> GDP + H+ + Undecaprenyl diphosphate galactose-rhamnose-mannose in the cytosol. Mannosyl transferase, no gene assigned.
- D-Glucose 1-phosphate + H+ + UTP -> Diphosphate + UDPglucose in the cytosol. UTP-glucose-1-phosphate uridylyltransferase (irreversible) (EC 2.7.7.9), encoded by WP_027632295.1.
- H2O + 2 NAD+ + UDPglucose -> 3 H+ + 2 NADH + UDP-D-glucuronate in the cytosol. UDPglucose 6-dehydrogenase (EC 1.1.1.22), no gene assigned.
- D-Fructose 6-phosphate + L-Glutamine -> D-Glucosamine 6-phosphate + L-Glutamate in the cytosol. Glutamine-fructose-6-phosphate transaminase (EC 2.6.1.16), encoded by WP_027634707.1.
- D-Glucosamine 1-phosphate <-> D-Glucosamine 6-phosphate in the cytosol. Phosphoglucosamine mutase (EC 5.4.2.10), encoded by WP_027633180.1.
- D-Glutamate <-> L-Glutamate in the cytosol. Glutamate racemase (EC 5.1.1.3), encoded by WP_027632481.1.
- H2O + Two linked disacharide pentapeptide and tripeptide murein units (uncrosslinked, middle of chain) -> D-Alanine + Two linked disacharide tetrapeptide and tripeptide murein units (uncrosslinked, middle of chain) in the extracellular space. Murein D,D-carboxypeptidase (murein5p3p) (periplasm) (EC 3.4.16.4), encoded by WP_027632159.1 or WP_027633721.1.
- H2O + Undecaprenyl diphosphate -> H+ + Phosphate + Undecaprenyl phosphate in the cytosol. Undecaprenyl-diphosphatase, encoded by WP_027633816.1 or WP_034849269.1.
- 2 H+ + Undecaprenyl phosphate + UDPgalactose -> UMP + Undecaprenyl diphosphate galactose in the cytosol. Undecaprenol-phosphate galactosephosphotransferase, no gene assigned.
- GDP-D-mannose + H2O -> GMP + 2 H+ + D-Mannose 1-phosphate in the cytosol. GDP-mannose phyrophosphatase (EC 3.6.1.21), no gene assigned.
- GDP + H+ + D-Mannose 1-phosphate -> GDP-D-mannose + Phosphate in the cytosol. Mannose-1-phosphate guanylyltransferase (GDP) (EC 2.7.7.22), encoded by WP_027634621.1.

Genes: WP_027634095.1, WP_027632198.1, WP_027634092.1, WP_027634093.1, WP_027631608.1, WP_027632871.1, WP_027634090.1, WP_027634019.1, WP_027634020.1, WP_027632037.1, WP_027632552.1, WP_027631807.1, WP_027632295.1, WP_027634707.1, WP_027632481.1, WP_027634621.1, WP_051623517.1, WP_051623647.1, WP_027632159.1, WP_027633721.1, WP_034849618.1, WP_027633180.1, WP_027632043.1, WP_027631431.1, WP_027632042.1, WP_027633911.1, WP_027632867.1, WP_034850060.1, WP_027632872.1, WP_027632601.1, WP_027632743.1, WP_027632631.1, WP_027633876.1, WP_027632589.1, WP_027632549.1, WP_027631997.1, WP_027633816.1, WP_034849269.1, WP_034849617.1